A KEGG organism pathway
Organism: Uncinocarpus reesii (Eukaryotes > Fungi > Ascomycetes > Eurotiomycetes)
Projected from a reference pathway through KEGG orthologs, so not all of it need apply to this organism.

## Interactions and regulation (reference wiring, genes placed by orthology)
UREG_01157 [HGS] binds UREG_00232 [TSG101].
UREG_03487 [RAN] binds UREG_05694 [XPO1].

## Genes
UREG_00800: peptidyl-prolyl cis-trans isomerase ssp-1 [K09578; EC 5.2.1.8]
UREG_04869: hypothetical protein [K11648]
UREG_02426: hypothetical protein [K15436]
UREG_00602: histone acetyltransferase GCN5 [K06062; EC 2.3.1.48]
UREG_03319: histone acetyltransferase GCN5 [K06062; EC 2.3.1.48]
UREG_00598: hypothetical protein [K15183]
UREG_02728: Spt5p protein [K15172]
UREG_05694: exportin-1 [K14290]
UREG_03487: GTP-binding nuclear protein GSP1/Ran [K07936]
UREG_01157: hypothetical protein [K12182]
UREG_00232: hypothetical protein [K12183]
UREG_05757: hypothetical protein [K12195]
UREG_01984: vacuolar sorting protein snf-7 [K12194]
UREG_05606: pH-response regulator protein palA/RIM20 [K12200]
UREG_06837: similar to vacuolar sorting protein 4 [K12196]

This pathway is Viral life cycle - HIV-1 - Uncinocarpus reesii.
KEGG pathway ure03250
Class: Genetic Information Processing > Information processing in viruses
